Pathway: Fatty acid elongation - Dreissena polymorpha (zebra mussel)
KEGG pathway dpol00062
Organism: Dreissena polymorpha (zebra mussel) (Eukaryotes > Animals > other Protostomes > Mollusks)
Genes are placed on KEGG's reference pathway by orthology. The organism may not use every step.
Class: Metabolism > Lipid metabolism

[Fatty acid elongation in mitochondria (module M00085, complete in this genome)]
(1) Acyl-CoA + Acetyl-CoA => 3-Oxoacyl-CoA. Acyl-CoA + Acetyl-CoA <=> CoA + 3-Oxoacyl-CoA (R00391, EC 2.3.1.16). Catalysed by acetyl-CoA acyltransferase 2: 127838748; acetyl-CoA acyltransferase: 127861856, 127862734.
(2) 3-Oxoacyl-CoA <=> (3S)-3-Hydroxyacyl-CoA. (3S)-3-Hydroxyacyl-CoA + NAD+ <=> 3-Oxoacyl-CoA + NADH + H+ (R01778, EC 1.1.1.211, 1.1.1.35). Catalysed by 3-hydroxyacyl-CoA dehydrogenase: 127868785; enoyl-CoA hydratase / long-chain 3-hydroxyacyl-CoA dehydrogenase: 127861852, 127862733.
(3) (3S)-3-Hydroxyacyl-CoA <=> trans-2,3-Dehydroacyl-CoA. (3S)-3-Hydroxyacyl-CoA <=> trans-2,3-Dehydroacyl-CoA + H2O (R02685, EC 4.2.1.17). Catalysed by enoyl-CoA hydratase: 127863744, 127864102; enoyl-CoA hydratase / long-chain 3-hydroxyacyl-CoA dehydrogenase: 127861852, 127862733.
(4) trans-2,3-Dehydroacyl-CoA => Acyl-CoA. Acyl-CoA + NADP+ <=> trans-2,3-Dehydroacyl-CoA + NADPH + H+ (R07162, EC 1.3.1.38). Catalysed by mitochondrial enoyl-[acyl-carrier protein] reductase / trans-2-enoyl-CoA reductase: 127881170.
(5) From the substrate of step 1: Butanoyl-CoA + Acetyl-CoA => 3-Oxohexanoyl-CoA. Acetyl-CoA + Butanoyl-CoA <=> CoA + 3-Oxohexanoyl-CoA (R01177, EC 2.3.1.16). Catalysed by acetyl-CoA acyltransferase 2: 127838748; acetyl-CoA acyltransferase: 127861856, 127862734.
(6) 3-Oxohexanoyl-CoA <=> (S)-Hydroxyhexanoyl-CoA. (S)-Hydroxyhexanoyl-CoA + NAD+ <=> 3-Oxohexanoyl-CoA + NADH + H+ (R04748, EC 1.1.1.211, 1.1.1.35). Catalysed by 3-hydroxyacyl-CoA dehydrogenase: 127868785; enoyl-CoA hydratase / long-chain 3-hydroxyacyl-CoA dehydrogenase: 127861852, 127862733.
(7) (S)-Hydroxyhexanoyl-CoA <=> trans-Hex-2-enoyl-CoA. (S)-Hydroxyhexanoyl-CoA <=> trans-Hex-2-enoyl-CoA + H2O (R04749, EC 4.2.1.17). Catalysed by enoyl-CoA hydratase: 127863744, 127864102; enoyl-CoA hydratase / long-chain 3-hydroxyacyl-CoA dehydrogenase: 127861852, 127862733.
(8) trans-Hex-2-enoyl-CoA => Hexanoyl-CoA. trans-Hex-2-enoyl-CoA + NADPH + H+ <=> Hexanoyl-CoA + NADP+ (R06985, EC 1.3.1.38). Catalysed by mitochondrial enoyl-[acyl-carrier protein] reductase / trans-2-enoyl-CoA reductase: 127881170.
(9) Hexanoyl-CoA + Acetyl-CoA => 3-Oxooctanoyl-CoA. Hexanoyl-CoA + Acetyl-CoA <=> CoA + 3-Oxooctanoyl-CoA (R04747, EC 2.3.1.16). Catalysed by acetyl-CoA acyltransferase 2: 127838748; acetyl-CoA acyltransferase: 127861856, 127862734.
(10) 3-Oxooctanoyl-CoA <=> (S)-3-Hydroxyoctanoyl-CoA. (S)-3-Hydroxyoctanoyl-CoA + NAD+ <=> 3-Oxooctanoyl-CoA + NADH + H+ (R04745, EC 1.1.1.211, 1.1.1.35). Catalysed by 3-hydroxyacyl-CoA dehydrogenase: 127868785; enoyl-CoA hydratase / long-chain 3-hydroxyacyl-CoA dehydrogenase: 127861852, 127862733.
(11) (S)-3-Hydroxyoctanoyl-CoA <=> trans-Oct-2-enoyl-CoA. (S)-3-Hydroxyoctanoyl-CoA <=> trans-Oct-2-enoyl-CoA + H2O (R04746, EC 4.2.1.17). Catalysed by enoyl-CoA hydratase: 127863744, 127864102; enoyl-CoA hydratase / long-chain 3-hydroxyacyl-CoA dehydrogenase: 127861852, 127862733.
(12) trans-Oct-2-enoyl-CoA => Octanoyl-CoA. Octanoyl-CoA + NADP+ <=> trans-Oct-2-enoyl-CoA + NADPH + H+ (R03776, EC 1.3.1.38). Catalysed by mitochondrial enoyl-[acyl-carrier protein] reductase / trans-2-enoyl-CoA reductase: 127881170.
(13) Octanoyl-CoA + Acetyl-CoA => 3-Oxodecanoyl-CoA. Octanoyl-CoA + Acetyl-CoA <=> CoA + 3-Oxodecanoyl-CoA (R03778, EC 2.3.1.16). Catalysed by acetyl-CoA acyltransferase 2: 127838748; acetyl-CoA acyltransferase: 127861856, 127862734.
(14) 3-Oxodecanoyl-CoA <=> (S)-Hydroxydecanoyl-CoA. (S)-Hydroxydecanoyl-CoA + NAD+ <=> 3-Oxodecanoyl-CoA + NADH + H+ (R04743, EC 1.1.1.211, 1.1.1.35). Catalysed by 3-hydroxyacyl-CoA dehydrogenase: 127868785; enoyl-CoA hydratase / long-chain 3-hydroxyacyl-CoA dehydrogenase: 127861852, 127862733.
(15) (S)-Hydroxydecanoyl-CoA <=> trans-Dec-2-enoyl-CoA. (S)-Hydroxydecanoyl-CoA <=> trans-Dec-2-enoyl-CoA + H2O (R04744, EC 4.2.1.17). Catalysed by enoyl-CoA hydratase: 127863744, 127864102; enoyl-CoA hydratase / long-chain 3-hydroxyacyl-CoA dehydrogenase: 127861852, 127862733.
(16) trans-Dec-2-enoyl-CoA => Decanoyl-CoA. Decanoyl-CoA + NADP+ <=> trans-Dec-2-enoyl-CoA + NADPH + H+ (R04753, EC 1.3.1.38). Catalysed by mitochondrial enoyl-[acyl-carrier protein] reductase / trans-2-enoyl-CoA reductase: 127881170.
(17) Decanoyl-CoA + Acetyl-CoA => 3-Oxododecanoyl-CoA. Decanoyl-CoA + Acetyl-CoA <=> CoA + 3-Oxododecanoyl-CoA (R04742, EC 2.3.1.16). Catalysed by acetyl-CoA acyltransferase 2: 127838748; acetyl-CoA acyltransferase: 127861856, 127862734.
(18) 3-Oxododecanoyl-CoA <=> (S)-3-Hydroxydodecanoyl-CoA. (S)-3-Hydroxydodecanoyl-CoA + NAD+ <=> 3-Oxododecanoyl-CoA + NADH + H+ (R04741, EC 1.1.1.211, 1.1.1.35). Catalysed by 3-hydroxyacyl-CoA dehydrogenase: 127868785; enoyl-CoA hydratase / long-chain 3-hydroxyacyl-CoA dehydrogenase: 127861852, 127862733.
(19) (S)-3-Hydroxydodecanoyl-CoA <=> 2-trans-Dodecenoyl-CoA. (S)-3-Hydroxydodecanoyl-CoA <=> 2-trans-Dodecenoyl-CoA + H2O (R04170, EC 4.2.1.17). Catalysed by enoyl-CoA hydratase: 127863744, 127864102; enoyl-CoA hydratase / long-chain 3-hydroxyacyl-CoA dehydrogenase: 127861852, 127862733.
(20) 2-trans-Dodecenoyl-CoA => Lauroyl-CoA. Lauroyl-CoA + NADP+ <=> 2-trans-Dodecenoyl-CoA + NADPH + H+ (R03856, EC 1.3.1.38). Catalysed by mitochondrial enoyl-[acyl-carrier protein] reductase / trans-2-enoyl-CoA reductase: 127881170.
(21) Lauroyl-CoA + Acetyl-CoA => 3-Oxotetradecanoyl-CoA. Lauroyl-CoA + Acetyl-CoA <=> CoA + 3-Oxotetradecanoyl-CoA (R03858, EC 2.3.1.16). Catalysed by acetyl-CoA acyltransferase 2: 127838748; acetyl-CoA acyltransferase: 127861856, 127862734.
(22) 3-Oxotetradecanoyl-CoA <=> (S)-3-Hydroxytetradecanoyl-CoA. (S)-3-Hydroxytetradecanoyl-CoA + NAD+ <=> 3-Oxotetradecanoyl-CoA + NADH (R04739, EC 1.1.1.211, 1.1.1.35). Catalysed by 3-hydroxyacyl-CoA dehydrogenase: 127868785; enoyl-CoA hydratase / long-chain 3-hydroxyacyl-CoA dehydrogenase: 127861852, 127862733.
(23) (S)-3-Hydroxytetradecanoyl-CoA <=> trans-Tetradec-2-enoyl-CoA. (S)-3-Hydroxytetradecanoyl-CoA <=> trans-Tetradec-2-enoyl-CoA + H2O (R04740, EC 4.2.1.17). Catalysed by enoyl-CoA hydratase: 127863744, 127864102; enoyl-CoA hydratase / long-chain 3-hydroxyacyl-CoA dehydrogenase: 127861852, 127862733.
(24) trans-Tetradec-2-enoyl-CoA => Tetradecanoyl-CoA. Tetradecanoyl-CoA + NADP+ <=> trans-Tetradec-2-enoyl-CoA + NADPH + H+ (R03989, EC 1.3.1.38). Catalysed by mitochondrial enoyl-[acyl-carrier protein] reductase / trans-2-enoyl-CoA reductase: 127881170.
(25) Tetradecanoyl-CoA + Acetyl-CoA => 3-Oxopalmitoyl-CoA. Tetradecanoyl-CoA + Acetyl-CoA <=> CoA + 3-Oxopalmitoyl-CoA (R03991, EC 2.3.1.16). Catalysed by acetyl-CoA acyltransferase 2: 127838748; acetyl-CoA acyltransferase: 127861856, 127862734.
(26) 3-Oxopalmitoyl-CoA <=> (S)-3-Hydroxyhexadecanoyl-CoA. (S)-3-Hydroxyhexadecanoyl-CoA + NAD+ <=> 3-Oxopalmitoyl-CoA + NADH + H+ (R04737, EC 1.1.1.211, 1.1.1.35). Catalysed by 3-hydroxyacyl-CoA dehydrogenase: 127868785; enoyl-CoA hydratase / long-chain 3-hydroxyacyl-CoA dehydrogenase: 127861852, 127862733.
(27) (S)-3-Hydroxyhexadecanoyl-CoA <=> trans-Hexadec-2-enoyl-CoA. (S)-3-Hydroxyhexadecanoyl-CoA <=> trans-Hexadec-2-enoyl-CoA + H2O (R04738, EC 4.2.1.17). Catalysed by enoyl-CoA hydratase: 127863744, 127864102; enoyl-CoA hydratase / long-chain 3-hydroxyacyl-CoA dehydrogenase: 127861852, 127862733.
(28) trans-Hexadec-2-enoyl-CoA => Palmitoyl-CoA. Palmitoyl-CoA + NADP+ <=> trans-Hexadec-2-enoyl-CoA + NADPH + H+ (R01278, EC 1.3.1.38). Catalysed by mitochondrial enoyl-[acyl-carrier protein] reductase / trans-2-enoyl-CoA reductase: 127881170.

[Further reactions]
- Palmitoyl-CoA => Hexadecanoic acid. Palmitoyl-CoA + H2O <=> CoA + Hexadecanoic acid (R01274, EC 3.1.2.22). Catalysed by palmitoyl-protein thioesterase: 127860837.
- Malonyl-CoA + Very-long-chain acyl-CoA => Very-long-chain 3-oxoacyl-CoA. Very-long-chain acyl-CoA + Malonyl-CoA <=> Very-long-chain 3-oxoacyl-CoA + CO2 + CoA (R10825, EC 2.3.1.199). Catalysed by elongation of very long chain fatty acids protein 6: 127868767; elongation of very long chain fatty acids protein 5: 127868768; elongation of very long chain fatty acids protein 1: 127875110; elongation of very long chain fatty acids protein 4: 127862921, 127867541, 127867554, 127831788; elongation of very long chain fatty acids protein 7: 127877887, 127878048.
- Very-long-chain 3-oxoacyl-CoA => Very-long-chain (3R)-3-hydroxyacyl-CoA. Very-long-chain (3R)-3-hydroxyacyl-CoA + NADP+ <=> Very-long-chain 3-oxoacyl-CoA + NADPH + H+ (R10826, EC 1.1.1.330). Catalysed by 17beta-estradiol 17-dehydrogenase / very-long-chain 3-oxoacyl-CoA reductase: 127871957.
- Very-long-chain (3R)-3-hydroxyacyl-CoA => Very-long-chain trans-2,3-dehydroacyl-CoA. Very-long-chain (3R)-3-hydroxyacyl-CoA <=> Very-long-chain trans-2,3-dehydroacyl-CoA + H2O (R10827, EC 4.2.1.134). Catalysed by very-long-chain (3R)-3-hydroxyacyl-CoA dehydratase: 127856849, 127876255.
- Very-long-chain trans-2,3-dehydroacyl-CoA => Long-chain acyl-CoA. Very-long-chain acyl-CoA + NADP+ <=> Very-long-chain trans-2,3-dehydroacyl-CoA + NADPH + H+ (R10828, EC 1.3.1.93). Catalysed by very-long-chain enoyl-CoA reductase: 127845092.

[Modules complete in this genome]
- Fatty acid elongation in endoplasmic reticulum (M00415)
- Fatty acid elongation in mitochondria (M00085)
